Enterobacter bugandensis XL95

Carbohydrate-active enzymes of this genome, by CAZy family (locus or protein name [GenBank protein]).
Taxonomy ID: 881260
Lineage: cellular organisms; Bacteria; Pseudomonadati; Pseudomonadota; Gammaproteobacteria; Enterobacterales; Enterobacteriaceae; Enterobacter
Glycoside Hydrolases (GH) in 74 proteins; GlycosylTransferases (GT) in 43 proteins; Carbohydrate Esterases (CE) in 6 proteins; Auxiliary Activitys (AA) in 2 proteins; Carbohydrate-Binding Modules (CBM) in 19 proteins

GH1
  K9O83_16435 [UAY65183.1]
  K9O83_00280 [UAY66321.1]
  K9O83_17550 [UAY65387.1]
  K9O83_14670 [UAY64863.1]
  K9O83_18250 (BglA) [UAY65517.1]
  K9O83_06990 [UAY67558.1]
GH2
  K9O83_05240 [UAY67239.1]
  K9O83_11245 [UAY68355.1]
GH3
  K9O83_15090 (BglX) [UAY64941.1]
  K9O83_09205 [UAY67973.1]
  K9O83_08565 (NagZ) [UAY68425.1]
GH4
  K9O83_16670 [UAY65230.1]
  K9O83_00100 [UAY66287.1]
  K9O83_08980 [UAY67932.1]
GH5
  K9O83_02735 [UAY66768.1]
GH8
  K9O83_21140 (BcsZ) [UAY68553.1]
GH13
  K9O83_12450 [UAY64466.1]
  K9O83_00835 [UAY66425.1]
  K9O83_14135 (AmyA) [UAY64770.1]
  K9O83_02500 (TreC) [UAY66726.1]
  K9O83_11150 (TreY) [UAY68336.1]
  K9O83_10685 [UAY68252.1]
GH18
  K9O83_08820 [UAY67903.1]
GH18+CBM12
  K9O83_04410 (fragment) [UAY68396.1]
  K9O83_04530 [UAY67102.1]
GH18+CBM5+CBM5
  K9O83_07355 [UAY67631.1]
GH19+CBM73
  K9O83_07365 [UAY67633.1]
GH20
  K9O83_02520 [UAY66729.1]
GH23
  K9O83_03280 (SltY) [UAY66870.1]
  K9O83_16805 (MltF) [UAY65257.1]
  K9O83_13320 (EmtA) [UAY64624.1]
  K9O83_07360 (IagB) [UAY67632.1]
  K9O83_18595 (MltC) [UAY68526.1]
  K9O83_04520 [UAY67100.1]
GH23+CBM50+CBM50
  K9O83_04340 (MltD) [UAY67066.1]
GH24
  K9O83_12040 [UAY64387.1]
  K9O83_20730 (fragment) [UAY65973.1]
  K9O83_12300 [UAY64436.1]
GH31
  K9O83_00440 (YicI) [UAY66349.1]
  K9O83_22050 [UAY66204.1]
  K9O83_07015 [UAY67563.1]
GH32
  K9O83_14980 [UAY64920.1]
  K9O83_11300 [UAY64244.1]
GH36
  K9O83_19480 [UAY65744.1]
  K9O83_21915 [UAY66177.1]
GH37
  K9O83_20750 [UAY65977.1]
  K9O83_13300 [UAY64620.1]
GH38
  K9O83_02480 [UAY66723.1]
  K9O83_06515 (MngB) [UAY67472.1]
GH43
  K9O83_03800 [UAY66970.1]
GH43+CBM91
  K9O83_02600 [UAY66743.1]
GH65
  K9O83_12415 [UAY64459.1]
GH73
  K9O83_03405 [UAY66894.1]
  K9O83_00840 [UAY66426.1]
  K9O83_08430 (FlgJ) [UAY67832.1]
GH77
  K9O83_21070 (MalQ) [UAY66035.1]
GH88
  K9O83_18890 [UAY65634.1]
GH102
  K9O83_17950 (MltA) [UAY65463.1]
GH103
  K9O83_17470 (MltB) [UAY65371.1]
GH104
  K9O83_14955 (fragment) [UAY64917.1]
GH105
  K9O83_13745 [UAY68477.1]
GH127
  K9O83_00770 [UAY66413.1]
GH154
  K9O83_18900 [UAY65636.1]
GH186
  K9O83_08275 (MdoG) [UAY67801.1]
  K9O83_10750 [UAY68264.1]
GHnc
  K9O83_00130 [UAY66293.1]
  K9O83_15365 [UAY64994.1]
  K9O83_08515 (YceG) [UAY67849.1]
GT2
  K9O83_21150 (BcsA) [UAY66050.1]
  K9O83_14695 [UAY64868.1]
  K9O83_14150 [UAY64771.1]
  K9O83_00560 [UAY66372.1]
  K9O83_14805 (WcaE) [UAY64889.1]
  K9O83_00590 [UAY66378.1]
  K9O83_00635 [UAY66387.1]
  K9O83_14825 (WcaA) [UAY64892.1]
  K9O83_00550 [UAY66370.1]
  K9O83_18715 (PgaC) [UAY65601.1]
  K9O83_20930 [UAY66009.1]
  K9O83_08280 (MdoH) [UAY67802.1]
  K9O83_20855 (ArnC) [UAY68549.1]
  K9O83_11215 [UAY68349.1]
GT4
  K9O83_00565 [UAY66373.1]
  K9O83_00630 [UAY66386.1]
  K9O83_14750 (WcaL) [UAY64879.1]
  K9O83_00570 [UAY66374.1]
  K9O83_14780 (WcaI) [UAY64885.1]
GT5
  K9O83_21030 (GlgA) [UAY68552.1]
GT9
  K9O83_00605 (RfaF) [UAY66381.1]
  K9O83_00600 (RfaC) [UAY66380.1]
  K9O83_00575 (RfaQ) [UAY66375.1]
GT17
  K9O83_13575 [UAY68474.1]
GT19
  K9O83_04190 (LpxB) [UAY67042.1]
GT20
  K9O83_13870 (OtsA) [UAY64726.1]
GT26
  K9O83_21465 (RffM) [UAY66099.1]
GT28
  K9O83_03700 (MurG) [UAY66950.1]
GT30
  K9O83_00555 (WaaA) [UAY66371.1]
GT35
  K9O83_21065 (MalP) [UAY66034.1]
  K9O83_21035 (GlgP) [UAY66028.1]
GT51
  K9O83_16655 (PbpC) [UAY65227.1]
  K9O83_20630 (MrcA) [UAY65954.1]
  K9O83_19805 (MtgA) [UAY65805.1]
  K9O83_04000 (MrcB) [UAY67004.1]
GT56
  K9O83_21475 [UAY66101.1]
GT83
  K9O83_20870 (ArnT) [UAY65998.1]
GT119
  K9O83_03695 (FtsW) [UAY66949.1]
  K9O83_06170 (MrdB) [UAY67415.1]
GT120
  K9O83_21470 (WzyE) [UAY66100.1]
GT121
  K9O83_00585 [UAY66377.1]
GT130
  K9O83_14690 [UAY64867.1]
GTnc
  K9O83_14815 (WcaC) [UAY64890.1]
CE4
  K9O83_07965 (PuuE) [UAY67746.1]
CE4+GH153
  K9O83_18710 (PgaB) [UAY65600.1]
CE8
  K9O83_06700 [UAY67502.1]
CE9
  K9O83_06320 (NagA) [UAY67436.1]
CE11
  K9O83_03730 (LpxC) [UAY66956.1]
CEnc
  K9O83_08985 (ChbG) [UAY67933.1]
AA10+CBM5
  K9O83_04435 [UAY67083.1]
AA10+CBM73
  K9O83_02525 (GbpA) [UAY66730.1]
CBM5
  K9O83_04445 [UAY67085.1]
CBM34+GH13
  K9O83_04920 (MalZ) [UAY67176.1]
CBM48+GH13
  K9O83_21015 (GlgB) [UAY66025.1]
  K9O83_21020 (GlgX) [UAY66026.1]
  K9O83_11155 (TreZ) [UAY68337.1]
  K9O83_11145 (GlgX) [UAY68335.1]
CBM50
  K9O83_13655 (MepM) [UAY64685.1]
  K9O83_17705 (NlpD) [UAY65417.1]
  K9O83_18185 [UAY65505.1]
  K9O83_18885 (LysM) [UAY65633.1]
CBM96
  K9O83_09405 [UAY68008.1]